Pathway: Cyanoamino acid metabolism - Phocaeicola dorei HS1_L_1_B_010
KEGG pathway bdo00460
Organism: Phocaeicola dorei HS1_L_1_B_010 (Prokaryotes > Bacteria > Bacteroidota > Phocaeicola)
The steps and any description are KEGG's general ones. This genome's genes are matched to them by orthology.
Class: Metabolism > Metabolism of other amino acids

Reactions:
- L-Aspartate => L-Asparagine. ATP + L-Aspartate + Ammonia <=> AMP + Diphosphate + L-Asparagine (R00483, EC 6.3.1.1). Catalysed by aspartate--ammonia ligase: EL88_15650.
- L-Asparagine => L-Aspartate. L-Asparagine + H2O <=> L-Aspartate + Ammonia (R00485, EC 3.5.1.1). Catalysed by L-asparaginase: ansB (EL88_07340), EL88_15360; L-asparaginase / beta-aspartyl-peptidase: EL88_17070.
- Dhurrin => (S)-4-Hydroxymandelonitrile. Dhurrin + H2O <=> (S)-4-Hydroxymandelonitrile + beta-D-Glucose (R10035, EC 3.2.1.21). Catalysed by beta-glucosidase: EL88_00310, EL88_16755, EL88_18355, EL88_19240, EL88_23725, EL88_24760.
- Glycine <=> L-Serine. 5,10-Methylenetetrahydrofolate + Glycine + H2O <=> Tetrahydrofolate + L-Serine (R00945, EC 2.1.2.1). Catalysed by glycine hydroxymethyltransferase: glyA (EL88_10050).
- Prunasin => Mandelonitrile. Prunasin + H2O <=> Mandelonitrile + D-Glucose (R02558, EC 3.2.1.21). Catalysed by beta-glucosidase: EL88_00310, EL88_16755, EL88_18355, EL88_19240, EL88_23725, EL88_24760.
- Amygdalin => Prunasin. Prunasin + D-Glucose <=> Amygdalin + H2O (R02985, EC 3.2.1.21). Catalysed by beta-glucosidase: EL88_00310, EL88_16755, EL88_18355, EL88_19240, EL88_23725, EL88_24760.
- Lotaustralin => (2R)-2-Hydroxy-2-methylbutanenitrile. Lotaustralin + H2O <=> (2R)-2-Hydroxy-2-methylbutanenitrile + beta-D-Glucose (R10039, EC 3.2.1.21). Catalysed by beta-glucosidase: EL88_00310, EL88_16755, EL88_18355, EL88_19240, EL88_23725, EL88_24760.
- Linamarin => Acetone cyanohydrin. Linamarin + H2O <=> Acetone cyanohydrin + beta-D-Glucose (R10040, EC 3.2.1.21). Catalysed by beta-glucosidase: EL88_00310, EL88_16755, EL88_18355, EL88_19240, EL88_23725, EL88_24760.
